Ribosome - Phnomibacter ginsenosidimutans
KEGG pathway fls03010
Organism: Phnomibacter ginsenosidimutans (Prokaryotes > Bacteria > Bacteroidota > Phnomibacter)
The steps and any description are KEGG's general ones. This genome's genes are matched to them by orthology.
Only part of this genome's gene assignments is listed here.
Class: Genetic Information Processing > Translation

Genes:
* rplK (GLV81_10005): large subunit ribosomal protein L11 [K02867]
* rplN (GLV81_13690): large subunit ribosomal protein L14 [K02874]
* rplO (GLV81_13645): large subunit ribosomal protein L15 [K02876]
* rplP (GLV81_13705): large subunit ribosomal protein L16 [K02878]
* rplQ (GLV81_09880): large subunit ribosomal protein L17 [K02879]
* rplR (GLV81_13660): large subunit ribosomal protein L18 [K02881]
* rplB (GLV81_13725): large subunit ribosomal protein L2 [K02886]
* rplT (GLV81_08985): large subunit ribosomal protein L20 [K02887]
* rplU (GLV81_04755): large subunit ribosomal protein L21 [K02888]
* rplV (GLV81_13715): large subunit ribosomal protein L22 [K02890]
* rplW (GLV81_13730): large subunit ribosomal protein L23 [K02892]
* rpmA (GLV81_04750): large subunit ribosomal protein L27 [K02899]
* rpmB (GLV81_05630): large subunit ribosomal protein L28 [K02902]
* rpmC (GLV81_13700): large subunit ribosomal protein L29 [K02904]
* rpmD (GLV81_13650): large subunit ribosomal protein L30 [K02907]
* GLV81_09035: type B 50S ribosomal protein L31 [K02909]
* rpmF (GLV81_08810): large subunit ribosomal protein L32 [K02911]
* rpmG (GLV81_05635): large subunit ribosomal protein L33 [K02913]
* rpmH (GLV81_18280): large subunit ribosomal protein L34 [K02914]
* rpmI (GLV81_08980): large subunit ribosomal protein L35 [K02916]
* rpmJ (GLV81_09905): large subunit ribosomal protein L36 [K02919]
* rplD (GLV81_13735): large subunit ribosomal protein L4 [K02926]
* rplE (GLV81_13680): large subunit ribosomal protein L5 [K02931]
* rplL (GLV81_09990): large subunit ribosomal protein L7/L12 [K02935]
* rplI (GLV81_07865): large subunit ribosomal protein L9 [K02939]
* rpsA (GLV81_04395): small subunit ribosomal protein S1 [K02945]
* rpsK (GLV81_09895): small subunit ribosomal protein S11 [K02948]
* GLV81_13960: 30S ribosomal protein S12 [K02950]
* rpsM (GLV81_09900): small subunit ribosomal protein S13 [K02952]
* rpsN (GLV81_13675): small subunit ribosomal protein S14 [K02954]
* rpsO (GLV81_07185): small subunit ribosomal protein S15 [K02956]
* rpsP (GLV81_05325): small subunit ribosomal protein S16 [K02959]
* rpsQ (GLV81_13695): small subunit ribosomal protein S17 [K02961]
* rpsR (GLV81_07870): small subunit ribosomal protein S18 [K02963]
* rpsS (GLV81_13720): small subunit ribosomal protein S19 [K02965]
* rpsB (GLV81_17295): small subunit ribosomal protein S2 [K02967]
* rpsD (GLV81_09890): small subunit ribosomal protein S4 [K02986]
* rpsE (GLV81_13655): small subunit ribosomal protein S5 [K02988]
* rpsF (GLV81_07875): small subunit ribosomal protein S6 [K02990]
* rpsG (GLV81_13955): small subunit ribosomal protein S7 [K02992]
* rpsH (GLV81_13670): small subunit ribosomal protein S8 [K02994]
* rpsI (GLV81_17300): small subunit ribosomal protein S9 [K02996]
